Path2Models BMID000000142021: Glutathione metabolism
Organism: Pyrobaculum oguniense (strain DSM 13380 / JCM 10595 / TE7)
9 reactions and 4 genes.
The model assigns no subsystems; reactions are grouped by the KEGG pathway of their KEGG reaction, so a group may be only a fragment of its pathway. Arrows are two-way because the pipeline did not curate directions.

reaction | equation | compartment | EC | gene rule | PMID
MNXR4895_i: S-adenosylmethioninamine:spermidine 3-aminopropyltransferase | H(+) + 5'-S-methyl-5'-thioadenosine + spermine(4+) ⇌ spermidine(3+) + S-adenosylmethioninaminium | intracellular | 2.5.1.16, 2.5.1.22 | Pogu_2171 | -
MNXR4892_i: S-adenosylmethioninamine:putrescine 3-aminopropyltransferase | H(+) + spermidine(3+) + 5'-S-methyl-5'-thioadenosine ⇌ putrescine + S-adenosylmethioninaminium | intracellular | 2.5.1.16 | Pogu_2171 | -
MNXR60752_i: S-adenosylmethioninamine:cadaverine 3-aminopropyltransferase | H(+) + 5'-S-methyl-5'-thioadenosine + aminopropylcadaverine ⇌ S-adenosylmethioninaminium + cadaverine | intracellular | 2.5.1.16 | Pogu_2171 | -
MNXR48635_i: (5-Glutamyl)-peptide:amino-acid 5-glutamyltransferase | H2O + R-S-Glutathione ⇌ H(+) + R-S-Cysteinylglycine + L-glutamate | intracellular | 2.3.2.2 | Pogu_0359 | -
MNXR15854_i: R04951 | H2O + R-S-Cysteinylglycine ⇌ S-alkyl-L-cysteine + glycine | intracellular | 3.4.11.1, 3.4.11.2, 3.4.11.23, 3.4.13.- | Pogu_2760 | -
MNXR718_i: L-cysteinylglycine dipeptidase | H2O + L-cysteinylglycine ⇌ glycine + L-cysteine zwitterion | intracellular | 3.4.11.1, 3.4.11.2, 3.4.11.23, 3.4.13.-, 3.4.13.18, 3.4.13.3 | Pogu_2760 | -
MNXR31648_i: glutathione gamma-glutamylaminopeptidase | H2O + glutathione ⇌ L-cysteinylglycine + L-glutamate | intracellular | 2.3.2.2, 3.4.11.4, 3.4.19.13 | Pogu_0359 | -
MNXR54737_i: glutathione:L-amino-acid 5-glutamyltransferase | H(+) + an L-amino acid + glutathione ⇌ 5-L-glutamyl amino acid + L-cysteinylglycine | intracellular | 2.3.2.2 | Pogu_0359 | -
MNXR31729_i: Isocitrate:NADP+ oxidoreductase (decarboxylating) | CO(2) + 2-oxoglutarate + NADPH ⇌ NADP(+) + isocitrate(3-) | intracellular | 1.1.1.42 | Pogu_0288 | -